Organism: Capsicum annuum
Source: MapMan bin assignment (PLAZA 5.0)

Glycerol-3-phosphate acyltransferase (1):
CAN.G585.34

MapMan bin: Lipid metabolism > glycerolipid biosynthesis > phosphatidate > mitochondrial lysophosphatidate biosynthesis
Identifier: 5.2.1.3
Parent bin: Lipid metabolism > glycerolipid biosynthesis > phosphatidate
Child terms with annotated genes: Lipid metabolism > glycerolipid biosynthesis > phosphatidate > mitochondrial lysophosphatidate biosynthesis > glycerol-3-phosphate acyltransferase (GPAT1-3) (1)
